Threonine biosynthesis in Leucobacter triazinivorans JW-1

Genome GCF_004208635.1 (Actinomycetota); 3 of 3 orthologous groups present.

- ThrB, Homoserine kinase (COG0083; EC 2.7.1.39): EVS81_RS04445 (WP_130109312.1, 315 aa)
  L-homoserine + ATP = O-phospho-L-homoserine + ADP + H(+)
- SrkA, Homoserine kinase (COG2334; EC 2.7.1.39): EVS81_RS13780 (WP_130110873.1, 334 aa), EVS81_RS15160 (WP_130111114.1, 1018 aa)
  L-homoserine + ATP = O-phospho-L-homoserine + ADP + H(+)
- ThrC, Threonine synthase (COG0498; EC 4.2.3.1): EVS81_RS09430 (WP_130110168.1, 385 aa), EVS81_RS14415 (WP_130110987.1, 476 aa)
  O-phospho-L-homoserine + H2O = L-threonine + phosphate
